AMP biosynthesis via de novo pathway in Streptomyces shenzhenensis

Class: Purine metabolism. Proteins placed by automatic annotation (unreviewed entries).

Sub-pathway: AMP from IMP
Step 1 of 2: adenylosuccinate synthase (EC 6.3.4.4). Genes: purA (CTZ28_22960, A0A3M0INC0)
  IMP + L-aspartate + GTP = N(6)-(1,2-dicarboxyethyl)-AMP + GDP + phosphate + 2 H(+) [RHEA:15753]
Step 2 of 2: adenylosuccinate lyase (EC 4.3.2.2). Genes: CTZ28_21020 (A0A3M0I473)
  N(6)-(1,2-dicarboxyethyl)-AMP = fumarate + AMP [RHEA:16853]
  (2S)-2-[5-amino-1-(5-phospho-beta-D-ribosyl)imidazole-4-carboxamido]succinate = 5-amino-1-(5-phospho-beta-D-ribosyl)imidazole-4-carboxamide + fumarate [RHEA:23920]
